Organism: Mus musculus (translated from human by orthology)
Evidence: text mining, prediction, high-throughput screens or automatic expansion of pathway diagrams; not curated as such by hand

Text-mined or predicted regulation:
Transcription factors without a cited paper, each regulates transcription of [this gene product]: Cebpa, Ctcf, Foxa1, Foxp1, Gata2, Gata3, Prdm14, Runx1, Stat1, Tal1, Tfap2c [PAZAR, DoRothEA confidence D]; Ep300 [ENCODE-distal]; Esr1 [ARACNe-GTEx, PAZAR, DoRothEA confidence D]; Rad21 [ENCODE-proximal]

Target: Mmp16
Identifier: Q9WTR0
Protein name: Matrix metalloproteinase-16